Cysteine and methionine metabolism in Coccidioides posadasii (strain C735)
Subsystem of Path2Models BMID000000140573, a genome-scale metabolic model of Coccidioides posadasii (strain C735). It holds 41 reactions and 33 genes.
The model assigns no subsystems; reactions are grouped by the KEGG pathway of their KEGG reaction, so a group may be only a fragment of its pathway. Arrows are two-way because the pipeline did not curate directions.

- H2O + L-cystathionine dizwitterion <-> homocysteine zwitterion + L-serine in the intracellular. L-serine hydro-lyase (adding homocysteine; L-cystathionine-forming) (EC 4.2.1.22), encoded by CPC735_053910 or CPC735_067650.
- H2O + L-cystathionine dizwitterion <-> homocysteine zwitterion + NH4(+) + pyruvate in the intracellular. L-cystathionine L-homocysteine-lyase (deaminating; pyruvate-forming) (EC 4.4.1.8), encoded by CPC735_062760.
- homocysteine zwitterion + 5-methyltetrahydropteroyltri-L-glutamate(4-) <-> tetrahydropteroyltri-L-glutamate(4-) + L-methionine zwitterion in the intracellular. 5-Methyltetrahydropteroyltri-L-glutamate:L-homocysteine S-methyltransferase (EC 2.1.1.14), encoded by CPC735_003340 or CPC735_030960.
- 4-methylthio-2-oxobutanoate + L-glutamate <-> 2-oxoglutarate + L-methionine zwitterion in the intracellular. R07396 (EC 2.6.1.2, 2.6.1.42, 2.6.1.5, 2.6.1.57, 2.6.1.6, 2.6.1.73), encoded by CPC735_071790.
- 2-oxoglutarate + L-cysteate(1-) <-> 3-sulfonatopyruvate(2-) + L-glutamate in the intracellular. L-cysteate:2-oxoglutarate aminotransferase (EC 2.6.1.1), encoded by CPC735_041480 or CPC735_049890.
- 2-oxoglutarate + 3-sulfino-L-alanine <-> 3-sulfinyl-pyruvate + L-glutamate in the intracellular. 3-sulfino-L-alanine:2-oxoglutarate aminotransferase (EC 2.6.1.-, 2.6.1.1), encoded by CPC735_041480 or CPC735_049890.
- 2-oxoglutarate + L-cysteine zwitterion <-> 3-mercaptopyruvate + L-glutamate in the intracellular. L-Cysteine:2-oxoglutarate aminotransferase (EC 2.6.1.1, 2.6.1.3), encoded by CPC735_041480 or CPC735_049890.
- pyruvate + trioxidosulfanidosulfate(1-) <-> 3-mercaptopyruvate + HSO(3)(-) in the intracellular. 3-Mercaptopyruvate:cyanide sulfurtransferase (EC 2.8.1.2), encoded by CPC735_021150.
- 2-oxoglutarate + L-cysteine zwitterion <-> 3-mercaptopyruvate + glutamate(1-) in the intracellular. L-cysteine:2-oxoglutarate aminotransferase (EC 2.6.1.1), encoded by CPC735_041480 or CPC735_049890.
- H(+) + thioredoxin + trioxidosulfanidosulfate(1-) + O-acetyl-L-homoserine zwitterion <-> homocysteine zwitterion + thioredoxin disulfide + acetate + HSO(3)(-) in the intracellular. O-acetyl-L-homoserine acetate-lyase (L-homocysteine forming) (EC 2.5.1.49), encoded by CPC735_009930 or CPC735_044800 or CPC735_028280.
- acetate + L-cysteine zwitterion <-> O-acetyl-L-serine zwitterion + hydrogen sulfide in the intracellular. O3-acetyl-L-serine:hydrogen-sulfide 2-amino-2-carboxyethyltransferase (EC 2.5.1.47, 2.5.1.49, 2.5.1.65, 4.2.99.8), encoded by CPC735_029290 or CPC735_074230.
- O-succinyl-L-homoserinate(1-) + hydrogen sulfide <-> homocysteine zwitterion + succinate(2-) in the intracellular. O4-succinyl-L-homoserine:hydrogen sulfide S-(3-amino-3-carboxypropyl)transferase (EC 2.5.1.-, 2.5.1.48, 4.2.99.9), encoded by CPC735_009930 or CPC735_044800.
- S-adenosyl-L-homocysteine + H2O <-> homocysteine zwitterion + adenosine in the intracellular. S-Adenosyl-L-homocysteine hydrolase (EC 3.3.1.1), encoded by CPC735_013920.
- H(+) + S-adenosyl-L-homocysteine + L-methionine zwitterion <-> homocysteine zwitterion + S-adenosyl-L-methionine in the intracellular. S-Adenosyl-L-methionine:L-homocysteine S-methyltransferase (EC 2.1.1.-, 2.1.1.10), encoded by CPC735_030960 or CPC735_003340.
- H(+) + S-adenosyl-L-methionine <-> CO(2) + S-adenosylmethioninaminium in the intracellular. S-adenosyl-L-methionine carboxy-lyase [(5-deoxy-5-adenosyl)(3-aminopropyl)methylsulfonium-forming] (EC 4.1.1.50), encoded by CPC735_030450.
- H(+) + spermidine(3+) + 5'-S-methyl-5'-thioadenosine <-> putrescine + S-adenosylmethioninaminium in the intracellular. S-adenosylmethioninamine:putrescine 3-aminopropyltransferase (EC 2.5.1.16), encoded by CPC735_024100.
- H(+) + 5'-S-methyl-5'-thioadenosine + spermine(4+) <-> spermidine(3+) + S-adenosylmethioninaminium in the intracellular. S-adenosylmethioninamine:spermidine 3-aminopropyltransferase (EC 2.5.1.16, 2.5.1.22), encoded by CPC735_024100.
- H2O + ATP + L-methionine zwitterion <-> diphosphate(3-) + S-adenosyl-L-methionine + phosphate in the intracellular. ATP:L-methionine S-adenosyltransferase (EC 2.5.1.6), encoded by CPC735_014270.
- H(+) + a DNA 5-methylcytosine + S-adenosyl-L-homocysteine <-> DNA-Cytosines + S-adenosyl-L-methionine in the intracellular. S-Adenosyl-L-methionine:DNA (cytosine-5-)-methyltransferase (EC 2.1.1.37), encoded by CPC735_012520 or CPC735_047270.
- O-acetyl-L-homoserine zwitterion + hydrogen sulfide <-> homocysteine zwitterion + acetate in the intracellular. O-acetyl-L-homoserine:hydrogen sulfide S-(3-amino-3-carboxypropyl)transferase (EC 2.5.1.49, 4.2.99.10, 4.2.99.8), encoded by CPC735_028280 or CPC735_009930 or CPC735_044800.
- H(+) + acetate + L-cystathionine dizwitterion <-> L-cysteine zwitterion + O-acetyl-L-homoserine zwitterion in the intracellular. O-Acetyl-L-homoserine succinate-lyase (adding cysteine) (EC 2.5.1.48, 2.5.1.49, 4.2.99.9), encoded by CPC735_009930 or CPC735_044800.
- CoA + O-acetyl-L-homoserine zwitterion <-> acetyl-CoA(4-) + L-homoserine zwitterion in the intracellular. Acetyl-CoA:L-homoserine O-acetyltransferase (EC 2.3.1.31), encoded by CPC735_009600 or CPC735_026400 or CPC735_031920.
- H(+) + NADH(2-) + L-aspartate 4-semialdehyde <-> L-homoserine zwitterion + NAD(+) in the intracellular. L-Homoserine:NAD+ oxidoreductase (EC 1.1.1.3), encoded by CPC735_006180.
- H(+) + L-aspartate 4-semialdehyde + NADPH <-> L-homoserine zwitterion + NADP(+) in the intracellular. L-homoserine:NADP+ oxidoreductase (EC 1.1.1.3), encoded by CPC735_006180.
- H(+) + 4-phosphonato-L-aspartic acid(2-) + NADPH <-> L-aspartate 4-semialdehyde + NADP(+) + phosphate in the intracellular. L-Aspartate-4-semialdehyde:NADP+ oxidoreductase (phosphorylating) (EC 1.2.1.11), encoded by CPC735_058170.
- H2O + L-cystathionine dizwitterion <-> NH4(+) + 2-oxobutanoate + L-cysteine zwitterion in the intracellular. L-cystathionine cysteine-lyase (deaminating; 2-oxobutanoate-forming) (EC 4.4.1.1), encoded by CPC735_038820.
- H(+) + H2O + O-succinyl-L-homoserinate(1-) <-> 2 H(+) + NH4(+) + 2-oxobutanoate + succinate(2-) in the intracellular. O-Succinyl-L-homoserine succinate-lyase (deaminating; 2-oxobutanoate-forming) (EC 2.5.1.48, 4.2.99.9), encoded by CPC735_009930 or CPC735_044800.
- H2O + L-cystine zwitterion <-> NH4(+) + pyruvate + 3-disulfanyl-L-alanine zwitterion in the intracellular. L-Cystine L-Cysteine-lyase (deaminating) (EC 4.4.1.1, 4.4.1.8), encoded by CPC735_062760 or CPC735_038820.
- H2O + L-cysteine zwitterion <-> H(+) + NH4(+) + pyruvate + hydrogen sulfide in the intracellular. L-Cysteine hydrogen-sulfide-lyase (deaminating; pyruvate-forming) (EC 4.1.99.1, 4.4.1.1, 4.4.1.8), encoded by CPC735_062760 or CPC735_038820.
- H2O + dioxygen + L-methionine zwitterion <-> NH4(+) + hydrogen peroxide + 4-methylthio-2-oxobutanoate in the intracellular. L-Methionine:oxygen oxidoreductase (deaminating) (EC 1.4.3.2), encoded by CPC735_071790.
- H(+) + 4-methylthio-2-oxobutanoate + formate <-> dioxygen + 1,2-dihydroxy-3-keto-5-methylthiopentene in the intracellular. 1,2-dihydroxy-5-(methylthio)pent-1-en-3-one:oxygen oxidoreductase (formate-forming) (EC 1.13.11.54), encoded by CPC735_036870.
- H(+) + dioxygen + 1,2-dihydroxy-3-keto-5-methylthiopentene <-> H(+) + 3-(methylthio)propionate + carbon monoxide(1+) + formate in the intracellular. 1,2-dihydroxy-5-(methylthio)pent-1-en-3-one:oxygen oxidoreductase (formate- and CO-forming) (EC 1.13.11.53), encoded by CPC735_036870.
- H(+) + 3-sulfino-L-alanine <-> dioxygen + L-cysteine zwitterion in the intracellular. L-Cysteine:oxygen oxidoreductase (EC 1.13.11.20), encoded by CPC735_004350.
- H(+) + succinate(2-) + L-cystathionine dizwitterion <-> L-cysteine zwitterion + O-succinyl-L-homoserinate(1-) in the intracellular. O-Succinyl-L-homoserine succinate-lyase (adding cysteine) (EC 2.5.1.48, 4.2.99.9), encoded by CPC735_009930 or CPC735_044800.
- L-methionine zwitterion + (6S)-5,6,7,8-tetrahydrofolate <-> homocysteine zwitterion + 5-methyltetrahydrofolate(2-) in the intracellular. 5-Methyltetrahydrofolate:L-homocysteine S-methyltransferase (EC 2.1.1.13, 2.1.1.14), encoded by CPC735_003340 or CPC735_030960.
- homocysteine zwitterion + betaine <-> N,N-dimethylglycine zwitterion + L-methionine zwitterion in the intracellular. Trimethylaminoacetate:L-homosysteine S-methyltransferase (EC 2.1.1.5), encoded by CPC735_003340 or CPC735_030960.
- thioredoxin + L-methionine S-oxide <-> thioredoxin disulfide + H2O + L-methionine zwitterion in the intracellular. L-methionine:oxidized-thioredoxin S-oxidoreductase (EC 1.8.4.13, 1.8.4.14, 1.8.4.5), encoded by CPC735_059750.
- ATP + L-aspartate(1-) <-> 4-phosphonato-L-aspartic acid(2-) + ADP in the intracellular. ATP:L-aspartate 4-phosphotransferase (EC 2.7.2.4), encoded by CPC735_028720.
- H2O + 5-(methylsulfanyl)-2,3-dioxopentyl phosphate(2-) <-> S-methyl-5-thio-D-ribulose 1-phosphate(2-) in the intracellular. S-methyl-5-thio-D-ribulose-1-phosphate hydro-lyase (EC 4.2.1.109), encoded by CPC735_056440.
- S-methyl-5-thio-alpha-D-ribose 1-phosphate(2-) <-> S-methyl-5-thio-D-ribulose 1-phosphate(2-) in the intracellular. 5-Methylthio-5-deoxy-D-ribose-1-phosphate ketol-isomerase (EC 5.3.1.23), encoded by CPC735_044530.
- adenine + S-methyl-5-thio-alpha-D-ribose 1-phosphate(2-) <-> 5'-S-methyl-5'-thioadenosine + phosphate in the intracellular. S-methyl-5'-thioadenosine:phosphate S-methyl-5-thio-alpha-D-ribosyl-transferase (EC 2.4.2.28), encoded by CPC735_050590.